AGORA2 Rhizobium giardinii bv giardinii H152: Vitamin B12 metabolism
Organism: Rhizobium giardinii bv giardinii H152
29 reactions and 20 genes.

- ATP + Cobinamide + H+ <=> Adenosyl cobinamide + triphosphate(5-) in the cytosol. Cobinamide adenyltransferase (EC 2.5.1.17), encoded by A3AY_RS0104555.
- Adenosyl cobinamide + ATP => Adenosyl cobinamide phosphate + ADP + H+ in the cytosol. Adenosyl cobinamide kinase (EC 2.7.1.156), encoded by A3AY_RS0104540.
- Adenosyl cobinamide phosphate + GTP + H+ => Adenosine-GDP-cobinamide + Diphosphate in the cytosol. Adenosyl cobinamide phosphate guanyltransferase (EC 2.7.1.156), encoded by A3AY_RS0104540.
- Adenosine-GDP-cobinamide + N1-(alpha-D-ribosyl)-5,6-dimethylbenzimidazole => Adenosylcobalamin + GMP + H+ in the cytosol. Adenosylcobalamin 5-phosphate synthase (EC 3.1.3.73), encoded by A3AY_RS0104995.
- Adenosyl cobinamide + GTP => Adenosyl cobinamide phosphate + GDP + H+ in the cytosol. Adenosyl cobinamide kinase (GTP) (EC 2.7.1.156), encoded by A3AY_RS0104540.
- ATP + Co2+ + H2O + Hydrogenobyrinate a,c diamide => ADP + Cob(II)yrinate a,c diamide + 3 H+ + phosphate in the cytosol. cobaltochelatase (EC 6.6.1.2), encoded by A3AY_RS0121725 or A3AY_RS0121720.
- 2 Cob(II)yrinate a,c diamide + NADH => 2 Cob(I)yrinate a,c diamide + H+ + NAD+ in the cytosol. cob(II)yrinic acid a,c-diamide reductase (EC 1.16.8.1), encoded by A3AY_RS0105265.
- ATP + Cob(I)yrinate a,c diamide + H+ => Adenosyl cobyrinate diamide + triphosphate(5-) in the cytosol. cob(I)yrinic acid a,c-diamide adenosyltransferase (EC 2.5.1.17), encoded by A3AY_RS0104555.
- Adenosyl cobyrinate diamide + 4 ATP + 4 L-glutamine + 4 H2O => adenosyl-cobyric acid + 4 ADP + 4 L-glutamate + 4 H+ + 4 phosphate in the cytosol. adenosylcobyric acid synthase (glutamine-hydrolysing) (EC 6.3.5.10), encoded by A3AY_RS0104535.
- adenosyl-cobyric acid + 1-Aminopropan-2-ol + ATP => Adenosyl cobinamide + ADP + H+ + phosphate in the cytosol. adenosylcobinamide-phosphate synthase (EC 6.3.1.10), encoded by A3AY_RS0104585.
- adenosyl-cobyric acid + D-1-Aminopropan-2-ol O-phosphate + ATP => Adenosyl cobinamide phosphate + ADP + H+ + phosphate in the cytosol. adenosylcobinamide-phosphate synthase (EC 6.3.1.10), encoded by A3AY_RS0104585.
- S-Adenosyl-L-methionine + cobalt-precorrin 2 => S-Adenosyl-L-homocysteine + cobalt-precorrin 3 + H+ in the cytosol. precorrin-2 C20-methyltransferase (EC 2.1.1.130), encoded by A3AY_RS0123025.
- S-Adenosyl-L-methionine + Precorrin 1 <=> S-Adenosyl-L-homocysteine + dihydrosirohydrochlorin in the cytosol. S adenosyl L methionine precorrin 1 C methyltransferase, encoded by A3AY_RS0104570 or A3AY_RS0123990 or A3AY_RS0108045.
- S-Adenosyl-L-methionine + Uroporphyrinogen III <=> S-Adenosyl-L-homocysteine + H+ + Precorrin 1 in the cytosol. S adenosyl L methionine uroporphyrinogen III C methyltransferase, encoded by A3AY_RS0123990 or A3AY_RS0108045 or A3AY_RS0104570.
- S-Adenosyl-L-methionine + dihydrosirohydrochlorin => S-Adenosyl-L-homocysteine + H+ + Precorrin 3 A in the cytosol. precorrin-2 C20-methyltransferase (EC 2.1.1.130), encoded by A3AY_RS0123025.
- H+ + 0.5 O2 + Precorrin 3 A => Precorrin 3B in the cytosol. Cobalamin biosynthesis protein CobG (EC 1.14.13.83), encoded by A3AY_RS0123035.
- S-Adenosyl-L-methionine + Precorrin 3B => S-Adenosyl-L-homocysteine + 3 H+ + Precorrin 4 in the cytosol. precorrin-3B C17-methyltransferase (EC 2.1.1.131), encoded by A3AY_RS0123020 or A3AY_RS34470.
- S-Adenosyl-L-methionine + Precorrin 4 => S-Adenosyl-L-homocysteine + H+ + Precorrin 5 in the cytosol. precorrin-4 C11-methyltransferase (EC 2.1.1.133), encoded by A3AY_RS0123005.
- S-Adenosyl-L-methionine + H2O + Precorrin 5 => Acetate + S-Adenosyl-L-homocysteine + H+ + Precorrin 6A in the cytosol. Precorrin 5 <=> Precorrin 6X (EC 2.1.1.152), encoded by A3AY_RS0123040.
- dihydrosirohydrochlorin + NAD+ => H+ + NADH + sirohydrochlorin in the cytosol. sirohydrochlorin dehydrogenase (NAD) (EC 1.3.1.76, 2.1.1.107), no gene assigned.
- Fe2+ + sirohydrochlorin => 3 H+ + Siroheme in the cytosol. sirohydrochlorin ferrochelatase (EC 2.1.1.107, 1.3.1.76, 4.99.1.4), encoded by A3AY_RS0108045 or A3AY_RS0123990.
- S-Adenosyl-L-methionine + cobalt-precorrin 3 => S-Adenosyl-L-homocysteine + cobalt-precorrin 4 in the cytosol. precorrin-3B C17-methyltransferase (EC 2.1.1.131), encoded by A3AY_RS0123020 or A3AY_RS34470.
- S-Adenosyl-L-methionine + cobalt-precorrin 4 => S-Adenosyl-L-homocysteine + cobalt-precorrin 5 + H+ in the cytosol. precorrin-4 C11-methyltransferase (EC 2.1.1.133), encoded by A3AY_RS0123005.
- cobalt-precorrin 5 + H2O => Acetaldehyde + Cobalt-precorrin-5b + H+ in the cytosol. Precorrin-5 C1-methyltransferase, step 1, encoded by A3AY_RS34470.
- cobalt-precorrin 8 <=> Cobyrinate in the cytosol. precorrin-8X methylmutase (EC 5.4.1.2), encoded by A3AY_RS0123030.
- 2 S-Adenosyl-L-methionine + Coproporphyrinogen III => 2 CO2 + 2 5-Deoxyadenosine + 2 L-methionine + Protoporphyrinogen IX in the cytosol. Oxygen Independent coproporphyrinogen-III oxidase (EC 1.3.99.22), encoded by A3AY_RS0121040.
- H+ + Precorrin 8 => Hydrogenobyrinate in the cytosol. precorrin-8X methylmutase (EC 5.4.1.2), encoded by A3AY_RS0123030.
- N1-(5-Phospho-alpha-D-ribosyl)-5,6-dimethylbenzimidazole + H2O => phosphate + N1-(alpha-D-ribosyl)-5,6-dimethylbenzimidazole in the cytosol. alpha-ribazole 5-phosphate phosphatase (EC 3.1.3.-), no gene assigned.
- H+ + L-Threonine O-3-phosphate => D-1-Aminopropan-2-ol O-phosphate + CO2 in the cytosol. threonine-phosphate decarboxylase (EC 4.1.1.81), encoded by A3AY_RS0104580.